Pyrroloquinoline quinone biosynthesis in Roseovarius marisflavi

Class: Cofactor biosynthesis. Proteins placed by automatic annotation (unreviewed entries).

Member: pyrroloquinoline-quinone synthase (EC 1.3.3.11). Genes: pqqC (SAMN05444414_112119, A0A1M7A8P4)
  6-(2-amino-2-carboxyethyl)-7,8-dioxo-1,2,3,4,7,8-hexahydroquinoline-2,4-dicarboxylate + 3 O2 = pyrroloquinoline quinone + 2 H2O2 + 2 H2O + H(+) [RHEA:10692]
Member: PqqA peptide cyclase (EC 1.21.98.4). Genes: pqqE (SAMN05444414_112117, A0A1M7A8Q1)
  [PQQ precursor protein] + S-adenosyl-L-methionine = E-Y cross-linked-[PQQ precursor protein] + 5'-deoxyadenosine + L-methionine + H(+) [RHEA:56836]
Other members. Genes: SAMN05444414_112118 (A0A1M7A8P2), pqqB (SAMN05444414_112120, A0A1M7A8X7), pqqA (SAMN05444414_112121, A0A1M7A969)
